A KEGG organism pathway
Organism: Roseicyclus elongatus (Prokaryotes > Bacteria > Alphaproteobacteria > Roseicyclus)
Projected from a reference pathway through KEGG orthologs, so not all of it need apply to this organism.

[Reactions]
- Chloroacetic acid => Glycolate. Chloroacetic acid + H2O <=> Glycolate + Hydrochloric acid (R05287, EC 3.8.1.2, 3.8.1.3). Catalysed by 2-haloacid dehalogenase: roselon_01135, roselon_02440; haloacetate dehalogenase: roselon_00809.

The pathway described above: Chlorocyclohexane and chlorobenzene degradation - Roseicyclus elongatus
KEGG pathway red00361
Class: Metabolism > Xenobiotics biodegradation and metabolism
